Integrated stress response (ISR) signaling pathway - Kineococcus radiotolerans
KEGG pathway kra04156
Organism: Kineococcus radiotolerans (Prokaryotes > Bacteria > Actinomycetota > Kineococcus)
Derived from the reference map by orthology, which does not show that the pathway is active here.
Class: Cellular Processes > Cell growth and death

Genes
Krad_R0014: tRNA-Met [K14230]
Krad_R0020: tRNA-Met [K14230]
Krad_R0021: tRNA-Met [K14230]
Krad_R0039: tRNA-Met [K14230]
Krad_4233: chaperone protein DnaK [K04043]
Krad_0736: chaperonin GroEL [K04077; EC 5.6.1.7]
Krad_3636: chaperonin GroEL [K04077; EC 5.6.1.7]
